One subsystem of AGORA2 Bacteroides xylanisolvens ERR2230097, a genome-scale metabolic model of Bacteroides xylanisolvens ERR2230097, version 2.01: 9 reactions and 8 genes.

1. anthranilate synthase, EC 4.1.3.27
   chorismate + L-glutamine -> anthranilate + L-glutamate + H+ + Pyruvate  (cytosol)
   Genes: ERR2230097.contigs.RAST.CDS.4899 and ERR2230097.contigs.RAST.CDS.4898

2. anthranilate phosphoribosyltransferase, EC 2.4.2.18
   anthranilate + 5-Phospho-alpha-D-ribose 1-diphosphate -> Diphosphate + N-(5-Phospho-D-ribosyl)anthranilate  (cytosol)
   Genes: ERR2230097.contigs.RAST.CDS.4900

3. phosphoribosylanthranilate isomerase, EC 5.3.1.24
   N-(5-Phospho-D-ribosyl)anthranilate <-> 1-(2-Carboxyphenylamino)-1-deoxy-D-ribulose 5-phosphate  (cytosol)
   Genes: ERR2230097.contigs.RAST.CDS.4902

4. indole-3-glycerol-phosphate synthase, EC 4.1.1.48
   1-(2-Carboxyphenylamino)-1-deoxy-D-ribulose 5-phosphate + H+ -> C-(3-Indolyl)-glycerol 3-phosphate + CO2 + H2O  (cytosol)
   Genes: ERR2230097.contigs.RAST.CDS.4901

5. tryptophan synthase (indoleglycerol phosphate), EC 4.2.1.20
   C-(3-Indolyl)-glycerol 3-phosphate + L-serine -> Glyceraldehyde 3-phosphate + H2O + L-tryptophan  (cytosol)
   Genes: ERR2230097.contigs.RAST.CDS.4903 and ERR2230097.contigs.RAST.CDS.4897

6. (1S,2R)-1-C-(indol-3-yl)glycerol 3-phosphate, EC 4.2.1.20
   C-(3-Indolyl)-glycerol 3-phosphate <-> Glyceraldehyde 3-phosphate + Indole  (cytosol)
   Genes: ERR2230097.contigs.RAST.CDS.4897 and ERR2230097.contigs.RAST.CDS.4903

7. tryptophan synthase (indole), EC 4.2.1.122, 4.2.1.20
   Indole + L-serine -> H2O + L-tryptophan  (cytosol)
   Genes: ERR2230097.contigs.RAST.CDS.4903 and ERR2230097.contigs.RAST.CDS.4897

8. Tryptophanase (L-tryptophan) irreversible
   H2O + L-tryptophan -> Indole + Ammonium + Pyruvate  (cytosol)
   Genes: ERR2230097.contigs.RAST.CDS.3023

9. anthranilate synthase 2, EC 4.1.3.27
   chorismate + Ammonium -> anthranilate + H2O + H+ + Pyruvate  (cytosol)
   Genes: ERR2230097.contigs.RAST.CDS.4898 and ERR2230097.contigs.RAST.CDS.4899

Subsystem: Tryptophan metabolism